Pyruvate metabolism in Paucibacter sp. KCTC 42545
Subsystem of KBase model GCF_001477625.1, a genome-scale metabolic model of Paucibacter sp. KCTC 42545. It holds 9 reactions and 16 genes.
The model file names no subsystems; reactions are grouped by the subsystem or pathway that their identifiers have in BiGG, VMH, KEGG or MetaCyc, so a group may be only a fragment of its pathway.

1. phosphate:oxaloacetate carboxy-lyase (adding phosphate;phosphoenolpyruvate-forming), EC 4.1.1.31
   Phosphate + Oxaloacetate + H+ <-> H2O + CO2 + Phosphoenolpyruvate  (cytosol)
   Genes: AT984_RS05180
   KEGG R00345

2. ATP:pyruvate,phosphate phosphotransferase, EC 2.7.9.1
   ATP + Phosphate + Pyruvate <-> PPi + AMP + Phosphoenolpyruvate + 2 H+  (cytosol)
   Genes: AT984_RS00695
   KEGG R00206

3. (S)-lactaldehyde:NAD+ oxidoreductase, EC 1.2.1.-, 1.2.1.21, 1.2.1.22
   H2O + NAD + L-Lactaldehyde <-> NADH + 2 H+ + L-Lactate  (cytosol)
   Genes: AT984_RS10635 and AT984_RS16195
   KEGG R01446

4. (S)-Lactate:ferricytochrome-c 2-oxidoreductase, EC 1.1.2.3
   2 Cytochrome c3+ + L-Lactate <-> Pyruvate + 2 H+ + 2 Cytochrome c2+  (cytosol)
   Genes: AT984_RS17325 and AT984_RS05105
   KEGG R00196

5. ATP:pyruvate,water phosphotransferase, EC 2.7.9.2
   H2O + ATP + Pyruvate -> Phosphate + AMP + Phosphoenolpyruvate + 3 H+  (cytosol)
   Genes: AT984_RS09835 and AT984_RS12400
   KEGG R00199

6. (R)-S-Lactoylglutathione hydrolase, EC 3.1.2.6
   H2O + (R)-S-Lactoylglutathione -> GSH + H+ + D-Lactate  (cytosol)
   Genes: AT984_RS05035
   KEGG R01736

7. (R)-S-Lactoylglutathione methylglyoxal-lyase (isomerizing), EC 4.4.1.5
   (R)-S-Lactoylglutathione <-> GSH + 2-Oxopropanal  (cytosol)
   Genes: AT984_RS21520 and AT984_RS16260 and AT984_RS16790 and AT984_RS20520
   KEGG R02530

8. acetyl-CoA:glyoxylate C-acetyltransferase (thioester-hydrolysing, carboxymethyl-forming), EC 2.3.3.9, 4.1.3.2
   H2O + Acetyl-CoA + Glyoxalate -> CoA + H+ + L-Malate  (cytosol)
   Genes: AT984_RS17010
   KEGG R00472

9. (S)-Malate:NADP+ oxidoreductase(oxaloacetate-decarboxylating), EC 1.1.1.40
   NADP + L-Malate -> NADPH + CO2 + Pyruvate  (cytosol)
   Genes: AT984_RS00240 and AT984_RS16705
   KEGG R00216

Genes: AT984_RS09835, AT984_RS12400, AT984_RS05180, AT984_RS17325, AT984_RS05105, AT984_RS10635, AT984_RS16195, AT984_RS00695, AT984_RS00240, AT984_RS16705, AT984_RS05035, AT984_RS17010, AT984_RS21520, AT984_RS16260, AT984_RS16790, AT984_RS20520